# Teichoic acid biosynthesis - Streptococcus agalactiae NEM316 (serotype III)
KEGG pathway san00552
Organism: Streptococcus agalactiae NEM316 (serotype III) (Prokaryotes > Bacteria > Bacilli > Streptococcus)
Projected from a reference pathway through KEGG orthologs, so not all of it need apply to this organism.
Class: Metabolism > Glycan biosynthesis and metabolism

Teichoic acids (TAs) are a class of cell surface glycopolymers found in the cell wall of Gram-positive bacteria. They are anionic polymers consisting of glycerol phosphate (GroP) or ribitol phosphate (RboP) repeat units linked by phosphodiester bonds. There are two types of teichoic acids: wall teichoic acid (WTA), which is attached to peptidoglycan by a disaccharide linkage unit, and lipoteichoic acid (LTA), which is attached to the plasma membrane by the Glc-DAG anchor. The repat units of both WTA and LTA may further be modified by glycosyl residues and/or D-alanine esters, generating structural variations.

Reactions
CDP-choline + (FucNAc4N)1 (GalNAc)2 (Glc)1 (Rib-ol)1 (P)1 (PP-Und)1 => (Cho)1 (FucNAc4N)1 (GalNAc)2 (Glc)1 (Rib-ol)1 (P)2 (PP-Und)1. CDP-choline + G13199 <=> CMP + G13200 (R12821, EC 2.7.8.-). Catalysed by lipopolysaccharide cholinephosphotransferase: gbs1488.
di-trans,poly-cis-Undecaprenyl diphosphate => di-trans,poly-cis-Undecaprenyl phosphate. di-trans,poly-cis-Undecaprenyl diphosphate + H2O <=> di-trans,poly-cis-Undecaprenyl phosphate + Orthophosphate (R05627, EC 3.6.1.27). Catalysed by undecaprenyl-diphosphatase: gbs0134.
D-Alanine + (DAG)1 (Glc)2 (GlcNAc)1 (Gro)2 (*)1 (P)2 => (Ala)1 (DAG)1 (Glc)2 (GlcNAc)1 (Gro)2 (*)1 (P)2. ATP + D-Alanine + G13185 <=> AMP + Diphosphate + G13186 (R12812, EC 6.1.1.13). Catalysed by D-alanine--poly(phosphoribitol) ligase subunit 1: gbs1833; membrane protein involved in D-alanine export: gbs1832; D-alanine transfer protein: gbs1830; D-alanine--poly(phosphoribitol) ligase subunit 2: gbs1831.
D-Alanine + (DAG)1 (Gal)2 (Glc)1 (Gro)2 (*)1 (P)2 => (Ala)1 (DAG)1 (Gal)2 (Glc)1 (Gro)2 (*)1 (P)2. ATP + D-Alanine + G13192 <=> AMP + Diphosphate + G13193 (R12904, EC 6.1.1.13). Catalysed by D-alanine--poly(phosphoribitol) ligase subunit 1: gbs1833; membrane protein involved in D-alanine export: gbs1832; D-alanine transfer protein: gbs1830; D-alanine--poly(phosphoribitol) ligase subunit 2: gbs1831.
UDP-N-acetyl-D-glucosamine + di-trans,poly-cis-Undecaprenyl phosphate => N-Acetyl-alpha-D-glucosaminyl-diphospho-ditrans,octacis-undecaprenol. UDP-N-acetyl-D-glucosamine + di-trans,poly-cis-Undecaprenyl phosphate <=> N-Acetyl-alpha-D-glucosaminyl-diphospho-ditrans,octacis-undecaprenol + UMP (R12859, EC 2.7.8.33). Catalysed by UDP-GlcNAc:undecaprenyl-phosphate/decaprenyl-phosphate GlcNAc-1-phosphate transferase: gbs0136.
D-Alanine + alpha-Glycosylated WTA => (Ala)1 (Glc)1 (GlcNAc)1 (Gro)2 (ManNAc)1 (*)1 (P)2 (PP-Und)1. ATP + D-Alanine + alpha-Glycosylated WTA <=> AMP + Diphosphate + G13180 (R12863, EC 6.1.1.13). Catalysed by D-alanine--poly(phosphoribitol) ligase subunit 1: gbs1833; membrane protein involved in D-alanine export: gbs1832; D-alanine transfer protein: gbs1830; D-alanine--poly(phosphoribitol) ligase subunit 2: gbs1831.
D-Alanine + beta-Glycosylated WTA => (Ala)1 (Glc)1 (GlcNAc)1 (Gro)1 (ManNAc)1 (Rib-ol)2 (*)1 (P)3 (PP-Und)1. ATP + D-Alanine + beta-Glycosylated WTA <=> AMP + Diphosphate + G13171 (R12867, EC 6.1.1.13). Catalysed by D-alanine--poly(phosphoribitol) ligase subunit 1: gbs1833; membrane protein involved in D-alanine export: gbs1832; D-alanine transfer protein: gbs1830; D-alanine--poly(phosphoribitol) ligase subunit 2: gbs1831.
D-Alanine + alpha-O-GlcNAcylated WTA => (Ala)1 (GlcNAc)2 (Gro)2 (ManNAc)1 (Rib-ol)1 (*)1 (P)3 (PP-Und)1. ATP + D-Alanine + alpha-O-GlcNAcylated WTA <=> AMP + Diphosphate + G13175 (R12871, EC 6.1.1.13). Catalysed by D-alanine--poly(phosphoribitol) ligase subunit 1: gbs1833; membrane protein involved in D-alanine export: gbs1832; D-alanine transfer protein: gbs1830; D-alanine--poly(phosphoribitol) ligase subunit 2: gbs1831.
D-Alanine + beta-O-GlcNAcylated WTA => (Ala)1 (GlcNAc)2 (Gro)2 (ManNAc)1 (Rib-ol)1 (*)1 (P)3 (PP-Und)1. ATP + D-Alanine + beta-O-GlcNAcylated WTA <=> AMP + Diphosphate + G13177 (R12873, EC 6.1.1.13). Catalysed by D-alanine--poly(phosphoribitol) ligase subunit 1: gbs1833; membrane protein involved in D-alanine export: gbs1832; D-alanine transfer protein: gbs1830; D-alanine--poly(phosphoribitol) ligase subunit 2: gbs1831.
D-Alanine + (GlcNAc)2 (Gro)2 (ManNAc)1 (Rib-ol)1 (*)1 (P)3 (PP-Und)1 => (Ala)1 (GlcNAc)2 (Gro)2 (ManNAc)1 (Rib-ol)1 (*)1 (P)3 (PP-Und)1. ATP + D-Alanine + G13178 <=> AMP + Diphosphate + G13179 (R12875, EC 6.1.1.13). Catalysed by D-alanine--poly(phosphoribitol) ligase subunit 1: gbs1833; membrane protein involved in D-alanine export: gbs1832; D-alanine transfer protein: gbs1830; D-alanine--poly(phosphoribitol) ligase subunit 2: gbs1831.
Phosphatidylglycerol + Glc2-DAG => GroP-Glc2DAG. Phosphatidylglycerol + Glc2-DAG <=> 1,2-Diacyl-sn-glycerol + GroP-Glc2DAG (R12900, EC 2.7.8.20). Catalysed by lipoteichoic acid synthase: gbs1451.
Phosphatidylglycerol + GroP-Glc2DAG => Polyglycerolphosphate lipoteichoic acid. n Phosphatidylglycerol + GroP-Glc2DAG <=> n 1,2-Diacyl-sn-glycerol + Polyglycerolphosphate lipoteichoic acid (R12901). Catalysed by lipoteichoic acid synthase: gbs1451.
UDP-D-glucose + 1,2-Diacyl-sn-glycerol => alpha-Glc-DAG. UDP-D-glucose + 1,2-Diacyl-sn-glycerol <=> UDP + alpha-Glc-DAG (R12902, EC 2.4.1.337). Catalysed by 1,2-diacylglycerol 3-alpha-glucosyltransferase: gbs0683.
Phosphatidylglycerol + GroP-Gal-Glc-DAG => Polyglycerolphosphate lipoteichoic acid. n Phosphatidylglycerol + GroP-Gal-Glc-DAG <=> n 1,2-Diacyl-sn-glycerol + Polyglycerolphosphate lipoteichoic acid (R12813). Catalysed by lipoteichoic acid synthase: gbs1451.

Other genes on the map
cpsA: Unknown [K01005; EC 2.7.8.-]
gbs0355: Unknown [K01005; EC 2.7.8.-]
gbs0612: Unknown [K01005; EC 2.7.8.-]

Compounds on the reference map, across all species
UDP-N-acetyl-alpha-D-glucosamine; Choline; D-Alanine; CDP-choline; Phosphatidylglycerol; CDP-glycerol; Choline phosphate; 1,2-Diacyl-sn-glycerol; CDP-ribitol; di-trans,poly-cis-Undecaprenyl diphosphate; UDP-2-acetamido-4-dehydro-2,6-dideoxyglucose; di-trans,poly-cis-Undecaprenyl phosphate; N-Acetyl-beta-D-mannosaminyl-(1->4)-N-acetyl-alpha-D-glucosaminyl-diphospho-ditrans,octacis-undecaprenol; UDP-D-glucose; UDP-D-galactose; UDP-N-acetyl-D-glucosamine; UDP-N-acetyl-D-galactosamine; UDP-N-acetyl-D-mannosamine; beta-GlcNAc-P-undecaprenol; N-Acetyl-alpha-D-glucosaminyl-diphospho-ditrans,octacis-undecaprenol; 4-O-[(2R)-1-Glycerophospho]-N-acetyl-beta-D-mannosaminyl-(1->4)-N-acetyl-alpha-D-glucosaminyl-diphospho-ditrans,octacis-undecaprenol; PolyGroP-WTA; alpha-Glycosylated WTA; Und-PP-GlcNAc-ManNAc-GroP-RboP; PolyRboP-WTA; beta-Glycosylated WTA; (Ala)1 (Glc)1 (GlcNAc)1 (Gro)1 (ManNAc)1 (Rib-ol)2 (*)1 (P)3 (PP-Und)1; (GlcNAc)1 (Gro)2 (ManNAc)1 (P)2 (PP-Und)1; (GlcNAc)1 (Gro)2 (ManNAc)1 (Rib-ol)1 (*)1 (P)3 (PP-Und)1; alpha-O-GlcNAcylated WTA; (Ala)1 (GlcNAc)2 (Gro)2 (ManNAc)1 (Rib-ol)1 (*)1 (P)3 (PP-Und)1; beta-O-GlcNAcylated WTA; (Ala)1 (GlcNAc)2 (Gro)2 (ManNAc)1 (Rib-ol)1 (*)1 (P)3 (PP-Und)1; (GlcNAc)2 (Gro)2 (ManNAc)1 (Rib-ol)1 (*)1 (P)3 (PP-Und)1; (Ala)1 (GlcNAc)2 (Gro)2 (ManNAc)1 (Rib-ol)1 (*)1 (P)3 (PP-Und)1; (Ala)1 (Glc)1 (GlcNAc)1 (Gro)2 (ManNAc)1 (*)1 (P)2 (PP-Und)1; beta-Glc-DAG; Glc2-DAG; GroP-Glc2DAG; Polyglycerolphosphate lipoteichoic acid; (DAG)1 (Glc)2 (GlcNAc)1 (Gro)2 (*)1 (P)2; (Ala)1 (DAG)1 (Glc)2 (GlcNAc)1 (Gro)2 (*)1 (P)2; alpha-Glc-DAG; GalGlc-DAG; GroP-Gal-Glc-DAG; Polyglycerolphosphate lipoteichoic acid; Und-P-Gal; (DAG)1 (Gal)2 (Glc)1 (Gro)2 (*)1 (P)2; (Ala)1 (DAG)1 (Gal)2 (Glc)1 (Gro)2 (*)1 (P)2; UDP-AATGal; (FucNAc4N)1 (PP-Und)1; (FucNAc4N)1 (Glc)1 (PP-Und)1; (FucNAc4N)1 (Glc)1 (Rib-ol)1 (P)1 (PP-Und)1; (FucNAc4N)1 (GalNAc)1 (Glc)1 (Rib-ol)1 (P)1 (PP-Und)1; (FucNAc4N)1 (GalNAc)2 (Glc)1 (Rib-ol)1 (P)1 (PP-Und)1; (Cho)1 (FucNAc4N)1 (GalNAc)2 (Glc)1 (Rib-ol)1 (P)2 (PP-Und)1; (Cho)2 (FucNAc4N)1 (GalNAc)2 (Glc)1 (Rib-ol)1 (P)3 (PP-Und)1; (Cho)4 (FucNAc4N)2 (GalNAc)4 (Glc)2 (Rib-ol)2 (*)1 (P)6 (PP-Und)1; (Cho)4 (DAG)1 (FucNAc4N)2 (GalNAc)4 (Glc)3 (Rib-ol)2 (*)1 (P)6

Related pathways
Glycerolipid metabolism; Terpenoid backbone biosynthesis
